A KEGG organism pathway
Organism: Onychostruthus taczanowskii (white-rumped snowfinch) (Eukaryotes > Animals > Birds > Passeriformes)
Genes are placed on KEGG's reference pathway by orthology. The organism may not use every step.

[Interactions and regulation (reference wiring, genes placed by orthology)]
  LPAR1/121347092 [LPAR1] is linked to 1-Acyl-sn-glycerol 3-phosphate (relation type not given).
  LPAR1/121347092 [LPAR1] activates GNAI3/GNAI2/121336317 [GNAI].
  GNAI3/GNAI2/121336317 [GNAI] activates HRAS/KRAS/NRAS.
  HRAS/KRAS/NRAS activates RAF1.
  RAF1 activates MAP2K1/MAP2K2.
  MAP2K1/MAP2K2 activates MAPK1.
  MAPK1 inhibits GJA1/GJD2 by phosphorylation.
  GJA1/GJD2 binds GJA1/GJD2 and TJP1.
  GJA1 binds GJA1.
  EGF group (EGF, PDGFA, PDGFB, PDGFD, PDGFC) activates EGFR/PDGFRA/PDGFRB.
  EGFR/PDGFRA/PDGFRB activates GRB2 and SRC.
  GRB2 activates SOS1/SOS2.
  SOS1/SOS2 activates HRAS/KRAS/NRAS.
  SRC activates MAP3K2.
  SRC acts indirectly on GJA1/GJD2.
  MAP3K2 activates MAP2K5.
  CSNK1D activates GJA1 by phosphorylation.
  GJA1 binds TUBA8 group (TUBA8, TUBAL3, 121334288 [TUBA], 121334289 [TUBA], 121335372 [TUBA], 121336480 [TUBA], 121345543 [TUBA]) and TUBB6 group (TUBB6, TUBB3, TUBB4B, TUBB, TUBB1, 121338714 [TUBB]).
  ADRB1 is linked to L-Noradrenaline (relation type not given).
  ADRB1 activates GNAS.
  GNAS activates ADCY1 group (ADCY1, ADCY2, ADCY5, ADCY6, ADCY7, ADCY8, ADCY9).
  ADCY1 group is linked to PRKACB via 3',5'-Cyclic AMP.
  PRKACB acts indirectly on GJA1/GJD2.
  CDK1 inhibits GJA1/GJD2 by phosphorylation.
  DRD1 is linked to Dopamine (relation type not given).
  DRD1 activates GNAS.
  DRD2 is linked to Dopamine (relation type not given).
  DRD2 activates GNAI3/GNAI2/121336317 [GNAI].
  GNAI3/GNAI2/121336317 [GNAI] inhibits ADCY1 group.
  HTR2C/HTR2B/HTR2A is linked to Serotonin (relation type not given).
  HTR2C/HTR2B/HTR2A activates GNA11/121331663 [GNAQ].
  GNA11/121331663 [GNAQ] activates PLCB2/PLCB1/PLCB4.
  PLCB2/PLCB1/PLCB4 is linked to PRKCA/PRKCB via Diacylglycerol.
  PLCB2/PLCB1/PLCB4 is linked to ITPR1/ITPR2/ITPR3 via D-myo-Inositol 1,4,5-trisphosphate.
  PRKCA/PRKCB acts indirectly on GJA1/GJD2.
  ITPR1/ITPR2/ITPR3 is linked to PRKCA/PRKCB via Calcium cation.
  GRM1/GRM5 is linked to L-Glutamate (relation type not given).
  GRM1/GRM5 activates GNA11/121331663 [GNAQ].
  GUCY1A2 group (GUCY1A2, GUCY1A1, GUCY1B1, 121341127 [GUCY1B]) is linked to PRKG1/PRKG2 via 3',5'-Cyclic GMP.
  GUCY1A2 group is linked to Nitric oxide (relation type not given).
  PRKG1/PRKG2 acts indirectly on GJA1/GJD2.

[Genes]
  CDK1 (121336087): cyclin-dependent kinase 1 [K02087; EC 2.7.11.22, 2.7.11.23]
  PRKCA (121338479): protein kinase C alpha type isoform X1 [K02677; EC 2.7.11.13]
  HRAS (121344866): GTPase HRas [K02833]
  SOS1 (121335781): son of sevenless homolog 1 isoform X1 [K03099]
  SOS2 (121338675): son of sevenless homolog 2 [K03099]
  ADRB1 (121341696): adrenergic receptor beta-1 [K04141]
  DRD1 (121332364): dopamine receptor D1 [K04144]
  DRD2 (121340844): dopamine receptor D2 [K04145]
  HTR2C (121331795): 5-hydroxytryptamine receptor 2 [K04157]
  HTR2B (121336492): 5-hydroxytryptamine receptor 2 [K04157]
  HTR2A (121337298): 5-hydroxytryptamine receptor 2 [K04157]
  LPAR1 (121333657): lysophosphatidic acid receptor 1 [K04289]
  121347092: lysophosphatidic acid receptor 1 [K04289]
  PRKACB (121344945): cAMP-dependent protein kinase catalytic subunit beta isoform X1 [K04345; EC 2.7.11.11]
  EGF (121331417): pro-epidermal growth factor [K04357]
  PDGFA (121334533): platelet-derived growth factor subunit A isoform X1 [K04359]
  EGFR (121346981): LOW QUALITY PROTEIN: epidermal growth factor receptor [K04361; EC 2.7.10.1]
  PDGFRA (121334956): platelet-derived growth factor receptor alpha [K04363; EC 2.7.10.1]
  GRB2 (121338247): growth factor receptor-bound protein 2 [K04364]
  RAF1 (121348231): RAF proto-oncogene serine/threonine-protein kinase isoform X1 [K04366; EC 2.7.11.1]
  MAP2K1 (121343563): dual specificity mitogen-activated protein kinase kinase 1 [K04368; EC 2.7.12.2]
  MAP2K2 (121346775): dual specificity mitogen-activated protein kinase kinase 2 isoform X1 [K04369; EC 2.7.12.2]
  MAPK1 (121339021): mitogen-activated protein kinase 1 [K04371; EC 2.7.11.24]
  MAP3K2 (121337177): mitogen-activated protein kinase kinase kinase 2 isoform X1 [K04420; EC 2.7.11.25]
  MAP2K5 (121343470): dual specificity mitogen-activated protein kinase kinase 5 isoform X1 [K04463; EC 2.7.12.2]
  GRM1 (121346039): metabotropic glutamate receptor 1 isoform X1 [K04603]
  GRM5 (121340981): metabotropic glutamate receptor 5 [K04604]
  121336317: guanine nucleotide-binding protein G(i) subunit alpha-1 [K04630]
  GNAI3 (121345552): guanine nucleotide-binding protein G(i) subunit alpha-3 [K04630]
  GNAI2 (121347268): guanine nucleotide-binding protein G(i) subunit alpha-2 [K04630]
  GNAS (121343081): guanine nucleotide-binding protein G(s) subunit alpha isoform X1 [K04632]
  121331663: guanine nucleotide-binding protein G(q) subunit alpha [K04634]
  GNA11 (121341550): guanine nucleotide-binding protein subunit alpha-11 [K04635]
  ITPR1 (121347122): inositol 1,4,5-trisphosphate receptor type 1 isoform X1 [K04958]
  ITPR2 (121332088): inositol 1,4,5-triphosphate receptor type 2 [K04959]
  ITPR3 (121347941): inositol 1,4,5-trisphosphate receptor type 3 [K04960]
  PDGFRB (121332255): platelet-derived growth factor receptor beta [K05089; EC 2.7.10.1]
  PDGFD (121342519): platelet-derived growth factor D isoform X1 [K05450]
  PDGFC (121348428): platelet-derived growth factor C [K05450]
  TJP1 (121343295): tight junction protein 1 [K05701]
  SRC (121343826): proto-oncogene tyrosine-protein kinase Src isoform X1 [K05704; EC 2.7.10.2]
  PLCB2 (121335711): 1-phosphatidylinositol 4,5-bisphosphate phosphodiesterase beta-2 isoform X1 [K05858; EC 3.1.4.11]
  PLCB1 (121342624): 1-phosphatidylinositol 4,5-bisphosphate phosphodiesterase beta-1 isoform X1 [K05858; EC 3.1.4.11]
  PLCB4 (121342633): 1-phosphatidylinositol 4,5-bisphosphate phosphodiesterase beta-4 isoform X1 [K05858; EC 3.1.4.11]
  GJA1 (121346168): gap junction alpha-1 protein [K07372]
  GJD2 (121334666): gap junction delta-2 protein [K07373]
  TUBA8 (121332825): tubulin alpha-8 chain isoform X1 [K07374]
  TUBAL3 (121334151): tubulin alpha chain-like 3 [K07374]
  121334288: tubulin alpha-1B chain isoform X1 [K07374]
  121334289: tubulin alpha-1C chain [K07374]
  121335372: tubulin alpha-5 chain isoform X1 [K07374]
  121336480: tubulin alpha-3 chain-like isoform X1 [K07374]
  121345543: tubulin alpha chain, testis-specific-like [K07374]
  TUBB6 (121333133): tubulin beta-6 chain [K07375]
  TUBB3 (121334019): tubulin beta-3 chain [K07375]
  TUBB4B (121336855): tubulin beta-4B chain [K07375]
  TUBB (121337876): tubulin beta chain [K07375]
  121338714: tubulin beta chain-like [K07375]
  TUBB1 (121342976): tubulin beta-1 chain [K07375]
  PRKG1 (121336109): cGMP-dependent protein kinase 1 isoform X1 [K07376; EC 2.7.11.12]
  KRAS (121332765): GTPase KRas [K07827]
  NRAS (121345673): GTPase NRas [K07828]
  ADCY1 (121333301): adenylate cyclase type 1 [K08041; EC 4.6.1.1]
  ADCY2 (121339726): adenylate cyclase type 2 [K08042; EC 4.6.1.1]
  ADCY5 (121337991): adenylate cyclase type 5 [K08045; EC 4.6.1.1]
  ADCY6 (121334293): adenylate cyclase type 6 [K08046; EC 4.6.1.1]
  ADCY7 (121333986): adenylate cyclase type 7 isoform X1 [K08047; EC 4.6.1.1]
  ADCY8 (121337449): LOW QUALITY PROTEIN: adenylate cyclase type 8 [K08048; EC 4.6.1.1]
  ADCY9 (121338477): adenylate cyclase type 9 isoform X1 [K08049; EC 4.6.1.1]
  CSNK1D (121338414): casein kinase I isoform X1 [K08959; EC 2.7.11.1]
  GUCY1A2 (121341157): guanylate cyclase soluble subunit alpha-2 [K12318; EC 4.6.1.2]
  GUCY1A1 (121348436): guanylate cyclase soluble subunit alpha-1 isoform X1 [K12318; EC 4.6.1.2]
  121341127: guanylate cyclase soluble subunit beta-2-like [K12319; EC 4.6.1.2]
  GUCY1B1 (121348404): guanylate cyclase soluble subunit beta-1 isoform X1 [K12319; EC 4.6.1.2]
  PDGFB (121342441): platelet-derived growth factor subunit B [K17386]
  PRKG2 (121339894): cGMP-dependent protein kinase 2 [K19477; EC 2.7.11.12]
  PRKCB (121334557): protein kinase C beta type isoform X1 [K19662; EC 2.7.11.13]

This pathway is Gap junction - Onychostruthus taczanowskii (white-rumped snowfinch).
KEGG pathway otc04540
Class: Cellular Processes > Cellular community - eukaryotes
